One subsystem of EMBL GEMs Methylobacterium nodulans ORS 2060, a genome-scale metabolic model of Methylobacterium nodulans ORS 2060: 5 reactions and 3 genes.
The model file names no subsystems; reactions are grouped by the subsystem or pathway that their identifiers have in BiGG, VMH, KEGG or MetaCyc, so a group may be only a fragment of its pathway.

- Acetyl-CoA + Decanoyl CoA ⇌ 3-Oxododecanoyl-CoA + CoA in the cytosol. Acetyl CoA C acyltransferase  decanoyl CoA (EC 2.3.1.16), no gene assigned.
- Acetyl-CoA + Dodecanoyl CoA n C120CoA ⇌ 3-Oxotetradecanoyl-CoA + CoA in the cytosol. Acetyl CoA C acyltransferase  dodecanoyl CoA, no gene assigned.
- O2 + 2 2-Methylbutanoyl-CoA → 2 H2O + 2 Trans-2-Methylbut-2-enoyl-CoA in the cytosol. Acyl CoA dehydrogenase  2 methylbutnoyl CoA (EC 1.3.99.2), encoded by WP_015929309.1 or WP_015931017.1.
- NAD+ + Decanoyl CoA ⇌ Trans-Dec-2-enoyl-CoA + H+ + NADH in the cytosol. Acyl CoA dehydrogenase  decanoyl CoA (EC 1.1.1, 1.3.99.3), encoded by WP_015928844.1.
- NAD+ + Dodecanoyl CoA n C120CoA ⇌ H+ + NADH + Trans Dodec 2 enoyl CoA in the cytosol. Acyl CoA dehydrogenase  dodecanoyl CoA, encoded by WP_015928844.1.

Genes: WP_015929309.1, WP_015931017.1, WP_015928844.1

Subsystem: Lipids